# Solute transport > carrier-mediated transport > CPA superfamily > CPA-1 family > proton:lithium/sodium cation antiporter (SOS1)

Organism: Durio zibethinus
Source: MapMan bin assignment (PLAZA 5.0)

Genes assigned to this bin (1):
- Duzib268G0109

Identifier: 24.2.8.1.2
Parent bin: Solute transport > carrier-mediated transport > CPA superfamily > CPA-1 family
